Coenzyme A biosynthesis in Belliella pelovolcani

Class: Cofactor biosynthesis. Proteins placed by automatic annotation (unreviewed entries).

Sub-pathway: CoA from (R)-pantothenate
Step 1 of 5: pantothenate kinase (EC 2.7.1.33). Genes: coaX (SAMN05421761_101207, A0A1N7JR31), coaX (SAMN05421761_102223, A0A1N7KNK1)
  (R)-pantothenate + ATP = (R)-4'-phosphopantothenate + ADP + H(+) [RHEA:16373]
Step 3 of 5: phosphopantothenoylcysteine decarboxylase (EC 4.1.1.36); phosphopantothenate--cysteine ligase (CTP) (EC 6.3.2.5). Genes: coaBC (SAMN05421761_105122, A0A1N7M5Z8)
  N-[(R)-4-phosphopantothenoyl]-L-cysteine + H(+) = (R)-4'-phosphopantetheine + CO2 [RHEA:16793]
  (R)-4'-phosphopantothenate + L-cysteine + CTP = N-[(R)-4-phosphopantothenoyl]-L-cysteine + CMP + diphosphate + H(+) [RHEA:19397]
Step 4 of 5: pantetheine-phosphate adenylyltransferase (EC 2.7.7.3). Genes: coaD (SAMN05421761_103159, A0A1N7LA25)
  (R)-4'-phosphopantetheine + ATP + H(+) = 3'-dephospho-CoA + diphosphate [RHEA:19801]
Step 5 of 5: dephospho-CoA kinase (EC 2.7.1.24). Genes: coaE (SAMN05421761_108140, A0A1N7N3Z6)
  3'-dephospho-CoA + ATP = ADP + CoA + H(+) [RHEA:18245]
